One subsystem of EMBL GEMs Desulfotomaculum arcticum DSM 17038, a genome-scale metabolic model of Desulfotomaculum arcticum DSM 17038: 3 reactions and 2 genes.
The model file names no subsystems; reactions are grouped by the subsystem or pathway that their identifiers have in BiGG, VMH, KEGG or MetaCyc, so a group may be only a fragment of its pathway.

1. Sulfite reductase (menaquinol) periplasmic
   3 Menaquinol 8 [cytosol] + 2 H+ [periplasm] + Sulfite [periplasm] → 3 Menaquinone 8 [cytosol] + 3 H2O [periplasm] + Hydrogen sulfide [periplasm]

2. Sulfite reductase (ferredoxin dependent)
   8 H+ + Sulfite + 3 Ferredoxin (reduced form 4:2) → 3 H2O + Hydrogen sulfide + 3 Ferredoxin (oxidized form 4:2)  (cytosol)
   Genes: WP_092471794.1 and WP_092472186.1

3. Sulfite reductase (NADPH2), EC 1.8.1.2
   5 H+ + 3 NADPH + Sulfite → 3 H2O + Hydrogen sulfide + 3 NADP+  (cytosol)
   Genes: WP_092471794.1 and WP_092472186.1

Genes: WP_092471794.1, WP_092472186.1

Subsystem: Sulfur metabolism